Thyroid hormone biosynthesis in Ifrita kowaldi

Class: Hormone biosynthesis. Proteins placed by automatic annotation (unreviewed entries).

Member: NAD(P)H oxidase (H2O2-forming) (EC 1.6.3.1). Genes: Duox2 (IFRKOW_R00278, A0A7K6P729)
  NADH + O2 + H(+) = H2O2 + NAD(+) [RHEA:11264]
  NADPH + O2 + H(+) = H2O2 + NADP(+) [RHEA:11260]
